Erythritol degradation in Albidovulum inexpectatum

Class: Carbohydrate metabolism. Proteins placed by automatic annotation (unreviewed entries).

Member: L-erythrulose-1-phosphate isomerase (EC 5.3.1.33). Genes: tpiA (LV82_00971, A0A2S5JKG6)
  L-erythrulose 1-phosphate = D-erythrulose 4-phosphate [RHEA:49588]
